Pathway: C5-Branched dibasic acid metabolism - Pogona vitticeps (central bearded dragon)
KEGG pathway pvt00660
Organism: Pogona vitticeps (central bearded dragon) (Eukaryotes > Animals > Reptiles > Squamata)
Projected from a reference pathway through KEGG orthologs, so not all of it need apply to this organism.
Class: Metabolism > Carbohydrate metabolism

Reactions
- cis-Aconitate => Itaconate. cis-Aconitate <=> Itaconate + CO2 (R02243, EC 4.1.1.6). Catalysed by aconitate decarboxylase: ACOD1 (110073869), 110080151.
- (3S)-Citramalyl-CoA <=> Pyruvate. (3S)-Citramalyl-CoA <=> Acetyl-CoA + Pyruvate (R00237, EC 4.1.3.25). Catalysed by (S)-citramalyl-CoA lyase: CLYBL (110083259).
